Acetyl-CoA biosynthesis in Tistrella mobilis KA081020-065

Class: Metabolic intermediate biosynthesis. Proteins placed by automatic annotation (unreviewed entries).

Sub-pathway: acetyl-CoA from acetate
Step 1 of 2: acetate kinase (EC 2.7.2.1). Genes: ackA (TMO_2568, I3TNR8)
  acetate + ATP = acetyl phosphate + ADP [RHEA:11352]
